Proline biosynthesis in Candidatus Methanomethylophilus alvus Mx-05

Genome GCF_003711245.1 (Thermoplasmatota); 3 of 4 orthologous groups present.

- ProB, Glutamate 5-kinase (COG0263; EC 2.7.2.11): BKD89_RS07595 (WP_015505429.1, 374 aa)
  L-glutamate + ATP = L-glutamyl 5-phosphate + ADP
- ProA, Gamma-glutamyl phosphate reductase (COG0014; EC 1.2.1.41): BKD89_RS07600 (WP_015505430.1, 435 aa)
  L-glutamate 5-semialdehyde + phosphate + NADP(+) = L-glutamyl 5-phosphate + NADPH + H(+)
- ProC, Pyrroline-5-carboxylate reductase (COG0345; EC 1.5.1.2): BKD89_RS00960 (WP_015504100.1, 268 aa)
  (1) L-proline + NAD(+) = (S)-1-pyrroline-5-carboxylate + NADH + 2 H(+). (2) L-proline + NADP(+) = (S)-1-pyrroline-5-carboxylate + NADPH + 2 H(+)
Not found in this genome: OCDMu (COG2423)
